# Lysine degradation - Citrifermentans bemidjiense
KEGG pathway gbm00310
Organism: Citrifermentans bemidjiense (Prokaryotes > Bacteria > Thermodesulfobacteriota > Citrifermentans)
Projected from a reference pathway through KEGG orthologs, so not all of it need apply to this organism.
Class: Metabolism > Amino acid metabolism

Reactions:
- 5-Oxopentanoate <=> Glutarate. 5-Oxopentanoate + NAD+ + H2O <=> Glutarate + NADH + H+ (R02401, EC 1.2.1.20). Catalysed by succinate-semialdehyde dehydrogenase / glutarate-semialdehyde dehydrogenase: gabD (Gbem_1292).
- (S)-2-Hydroxyglutarate => 2-Oxoglutarate. (S)-2-Hydroxyglutarate + Quinone <=> 2-Oxoglutarate + Hydroquinone (R12217, EC 1.1.5.13). Catalysed by (S)-2-hydroxyglutarate dehydrogenase: Gbem_2022.
- Acetoacetyl-CoA => Acetyl-CoA. 2 Acetyl-CoA <=> CoA + Acetoacetyl-CoA (R00238, EC 2.3.1.9). Catalysed by acetyl-CoA C-acetyltransferase: bamN (Gbem_1460), Gbem_2835, Gbem_3574.
- [Dihydrolipoyllysine-residue succinyltransferase] S-glutaryldihydrolipoyllysine => Glutaryl-CoA. Glutaryl-CoA + Enzyme N6-(dihydrolipoyl)lysine <=> CoA + [Dihydrolipoyllysine-residue succinyltransferase] S-glutaryldihydrolipoyllysine (R02571, EC 2.3.1.61). Catalysed by 2-oxoglutarate dehydrogenase E2 component (dihydrolipoamide succinyltransferase): sucB (Gbem_0705).
- Enzyme N6-(dihydrolipoyl)lysine => Enzyme N6-(lipoyl)lysine. Enzyme N6-(dihydrolipoyl)lysine + NAD+ <=> Enzyme N6-(lipoyl)lysine + NADH + H+ (R07618, EC 1.8.1.4). Catalysed by dihydrolipoyl dehydrogenase: lpdA-1 (Gbem_0706).
- L-Lysine <=> (3S)-3,6-Diaminohexanoate (R00461, EC 5.4.3.2). Catalysed by lysine 2,3-aminomutase: yjeK (Gbem_2398).
